FAD biosynthesis in Nocardioides mangrovicus

Class: Cofactor biosynthesis. Proteins placed by automatic annotation (unreviewed entries).

Sub-pathway: FAD from FMN
Step 1 of 1: FAD synthase (EC 2.7.7.2); riboflavin kinase (EC 2.7.1.26). Genes: D9V37_09800 (A0A3L8P0C2)
  FMN + ATP + H(+) = FAD + diphosphate [RHEA:17237]
  riboflavin + ATP = FMN + ADP + H(+) [RHEA:14357]
